Organism: Klebsiella aerogenes KCTC 2190. Proteins placed by automatic annotation (unreviewed entries).

Other members. Genes: mdoG (EAE_16235, A0A0H3FR84), mdoD (EAE_20240, A0A0H3FT92), mdoH (EAE_16240, A0A0H3FU66), opgC (EAE_16230, A0A0H3FZ52)

Pathway: osmoregulated periplasmic glucan (OPG) biosynthesis (glycan metabolism) in Klebsiella aerogenes KCTC 2190.
